(R)-pantothenate biosynthesis in Caulifigura coniformis

Class: Cofactor biosynthesis. Proteins placed by automatic annotation (unreviewed entries).

Sub-pathway: (R)-pantoate from 3-methyl-2-oxobutanoate
Step 1 of 2: 3-methyl-2-oxobutanoate hydroxymethyltransferase (EC 2.1.2.11). Genes: panB (Pan44_15870, A0A517SBS2)
  (6R)-5,10-methylene-5,6,7,8-tetrahydrofolate + 3-methyl-2-oxobutanoate + H2O = 2-dehydropantoate + (6S)-5,6,7,8-tetrahydrofolate [RHEA:11824]

Sub-pathway: beta-alanine from L-aspartate
Step 1 of 1: aspartate 1-decarboxylase (EC 4.1.1.11). Genes: panD (Pan44_00880, A0A517S7I2)
  L-aspartate + H(+) = beta-alanine + CO2 [RHEA:19497]

Sub-pathway: (R)-pantothenate from (R)-pantoate and beta-alanine
Step 1 of 1: pantoate--beta-alanine ligase (AMP-forming) (EC 6.3.2.1). Genes: panC (Pan44_31190, A0A517SG19)
  (R)-pantoate + beta-alanine + ATP = (R)-pantothenate + AMP + diphosphate + H(+) [RHEA:10912]
